(R)-pantothenate biosynthesis in Streptomyces nymphaeiformis

Class: Cofactor biosynthesis. Proteins placed by automatic annotation (unreviewed entries).

Sub-pathway: (R)-pantoate from 3-methyl-2-oxobutanoate
Step 1 of 2: 3-methyl-2-oxobutanoate hydroxymethyltransferase (EC 2.1.2.11). Genes: panB (GGE06_000723, A0A7W7X9G4)
  (6R)-5,10-methylene-5,6,7,8-tetrahydrofolate + 3-methyl-2-oxobutanoate + H2O = 2-dehydropantoate + (6S)-5,6,7,8-tetrahydrofolate [RHEA:11824]
Step 2 of 2: 2-dehydropantoate 2-reductase (EC 1.1.1.169). Genes: GGE06_007974 (A0A7W7XG65)
  (R)-pantoate + NADP(+) = 2-dehydropantoate + NADPH + H(+) [RHEA:16233]

Sub-pathway: beta-alanine from L-aspartate
Step 1 of 1: aspartate 1-decarboxylase (EC 4.1.1.11). Genes: panD (GGE06_007897, A0A7W7UB03)
  L-aspartate + H(+) = beta-alanine + CO2 [RHEA:19497]

Sub-pathway: (R)-pantothenate from (R)-pantoate and beta-alanine
Step 1 of 1: pantoate--beta-alanine ligase (AMP-forming) (EC 6.3.2.1). Genes: panC (GGE06_002885, A0A7W7U1M8)
  (R)-pantoate + beta-alanine + ATP = (R)-pantothenate + AMP + diphosphate + H(+) [RHEA:10912]
